Thiamine diphosphate biosynthesis in Aspergillus heteromorphus CBS 117.55

Class: Cofactor biosynthesis. Proteins placed by automatic annotation (unreviewed entries).

Sub-pathway: thiamine diphosphate from thiamine
Step 1 of 1: thiamine diphosphokinase (EC 2.7.6.2). Genes: BO70DRAFT_358200 (A0A317WWH6)
  thiamine + ATP = thiamine diphosphate + AMP + H(+) [RHEA:11576]

Sub-pathway: thiamine phosphate from 4-amino-2-methyl-5-diphosphomethylpyrimidine and 4-methyl-5-(2-phosphoethyl)-thiazole
Step 1 of 1: thiamine phosphate synthase (EC 2.5.1.3); hydroxyethylthiazole kinase (EC 2.7.1.50). Genes: BO70DRAFT_362448 (A0A317W3A4)
  4-methyl-5-(2-phosphooxyethyl)-thiazole + 4-amino-2-methyl-5-(diphosphooxymethyl)pyrimidine + H(+) = thiamine phosphate + diphosphate [RHEA:22328]
  2-[(2R,5Z)-2-carboxy-4-methylthiazol-5(2H)-ylidene]ethyl phosphate + 4-amino-2-methyl-5-(diphosphooxymethyl)pyrimidine + 2 H(+) = thiamine phosphate + CO2 + diphosphate [RHEA:47844]
  2-(2-carboxy-4-methylthiazol-5-yl)ethyl phosphate + 4-amino-2-methyl-5-(diphosphooxymethyl)pyrimidine + 2 H(+) = thiamine phosphate + CO2 + diphosphate [RHEA:47848]
  5-(2-hydroxyethyl)-4-methylthiazole + ATP = 4-methyl-5-(2-phosphooxyethyl)-thiazole + ADP + H(+) [RHEA:24212]

Not placed at a step:
Member. Genes: BO70DRAFT_4209 (A0A317X0T2)
  N(6)-(pyridoxal phosphate)-L-lysyl-[4-amino-5-hydroxymethyl-2-methylpyrimidine phosphate synthase] + L-histidyl-[4-amino-5-hydroxymethyl-2-methylpyrimidine phosphate synthase] + 2 Fe(3+) + 4 H2O = L-lysyl-[4-amino-5-hydroxymethyl-2-methylpyrimidine phosphate synthase] + (2S)-2-amino-5-hydroxy-4-oxopentanoyl-[4-amino-5-hydroxymethyl-2-methylpyrimidine phosphate synthase] + 4-amino-2-methyl-5-(phosphooxymethyl)pyrimidine + 3-oxopropanoate + 2 Fe(2+) + 2 H(+) [RHEA:65756]
